External stimuli response > light > red/far red light > phytochrome photoreceptor (PHY)
Marchantia polymorpha, MapMan bin assignment (PLAZA 5.0)

Identifier: 26.1.1.1
Parent bin: External stimuli response > light > red/far red light

Genes assigned to this bin (1):
- Mapoly0122s0054
